MapMan bin: Cell cycle organisation > mitosis and meiosis > meiotic recombination > meiotic double strand break initiation > meiotic topoisomerase-VI complex > component b/MTOP6b
Species: Oryza alta
Database: MapMan bin assignment (PLAZA 5.0)
Identifier: 13.3.5.2.1.2
Parent bin: Cell cycle organisation > mitosis and meiosis > meiotic recombination > meiotic double strand break initiation > meiotic topoisomerase-VI complex

Genes assigned to this bin (2):
- GWHGAZTO073426
- GWHGAZTO089193
